Flagellar assembly - Agromyces aureus
KEGG pathway agy02040
Organism: Agromyces aureus (Prokaryotes > Bacteria > Actinomycetota > Agromyces)
Derived from the reference map by orthology, which does not show that the pathway is active here.
Class: Cellular Processes > Cell motility

Genes
- ATC03_02910: polar amino acid ABC transporter substrate-binding protein [K02424]
- ATC03_10380: RNA polymerase subunit sigma [K03086]
